Organism: Vibrio azureus NBRC 104587. Proteins placed by automatic annotation (unreviewed entries).

Sub-pathway: S-methyl-5-thio-alpha-D-ribose 1-phosphate from S-methyl-5'-thioadenosine (hydrolase route)
Step 1 of 2: adenosylhomocysteine nucleosidase (EC 3.2.2.9); methylthioadenosine nucleosidase (EC 3.2.2.16). Genes: mtnN (VAZ01S_038_00380, U3C3Z4)
  S-methyl-5'-thioadenosine + H2O = 5-(methylsulfanyl)-D-ribose + adenine [RHEA:13617]
  5'-deoxyadenosine + H2O = 5-deoxy-D-ribose + adenine [RHEA:29859]
  S-adenosyl-L-homocysteine + H2O = S-(5-deoxy-D-ribos-5-yl)-L-homocysteine + adenine [RHEA:17805]

Pathway: L-methionine biosynthesis via salvage pathway (amino-acid biosynthesis) in Vibrio azureus NBRC 104587.
